AGORA2 Oligella urethralis DSM 7531: Urea cycle
Organism: Oligella urethralis DSM 7531
5 reactions and 5 genes.
Reactions are grouped by the subsystem they have in other AGORA2 strains.

reaction | equation | compartment | EC | gene rule | PMID
ACGS: N-acetylglutamate synthase | Acetyl-CoA + L-glutamate -> N-acetyl-L-glutamate(2-) + Coenzyme A + proton | cytoplasm | 2.3.1.1 | A3GA_RS0102170 or A3GA_RS0101295 | -
AGPR: N-acetyl-g-glutamyl-phosphate reductase | 2-acetamido-5-oxopentanoate + Nicotinamide adenine dinucleotide phosphate + hydrogenphosphate <-> N-acetyl-L-gamma-glutamyl phosphate(3-) + proton + Nicotinamide adenine dinucleotide phosphate - reduced | cytoplasm | 1.2.1.38 | A3GA_RS0101480 | -
G5SADs: L-Glutamate 5-Semialdehyde Dehydratase (Spontaneous) | L-Glutamate 5-semialdehyde -> 1-Pyrroline-5-carboxylate + Water + proton | cytoplasm | - | - | -
OCBT: ornithine carbamoyltransferase | Carbamoyl phosphate + Ornithine <-> L-citrulline + proton + hydrogenphosphate | cytoplasm | 2.1.3.3 | A3GA_RS0108365 | -
ORNDC: Ornithine Decarboxylase | proton + Ornithine -> Carbon dioxide + Putrescine | cytoplasm | 4.1.1.17 | A3GA_RS0101205 | -

Genes: A3GA_RS0102170, A3GA_RS0101295, A3GA_RS0101480, A3GA_RS0108365, A3GA_RS0101205